Organism: Dioscorea dumetorum
Source: MapMan bin assignment (PLAZA 5.0)

Genes assigned to this bin (2):
- DDU222G0034
- DDU565G0040

MapMan bin: Protein homeostasis > ubiquitin-proteasome system > membrane-associated protein degradation > ER-associated protein degradation (ERAD) > substrate processing > ubiquitin-binding adaptor (UFD3)
Identifier: 19.2.4.2.3.2
Parent bin: Protein homeostasis > ubiquitin-proteasome system > membrane-associated protein degradation > ER-associated protein degradation (ERAD) > substrate processing
